Phenylalanine metabolism in Acinetobacter dispersus
Subsystem of 70348.3 (emmamglass/ProbioticsAndWomensHealth), a genome-scale metabolic model of Acinetobacter dispersus. It holds 26 reactions and 56 genes.
The model file names no subsystems; reactions are grouped by the subsystem or pathway that their identifiers have in BiGG, VMH, KEGG or MetaCyc, so a group may be only a fragment of its pathway.
The model names genes by KEGG entries, such as amd:AMED_1060. These are probably homologs, not this organism's own genes.

- 2-Oxepin-2(3H)-ylideneacetyl-CoA → 2-(1,2-Epoxy-1,2-dihydrophenyl)acetyl-CoA in the cytosol. 2-(1,2-Epoxy-1,2-Dihydrophenyl)Acetyl-Coa Isomerase (EC 5.3.3.18), encoded by amd:AMED_1060 or psuu:Psuf_001480 or ads:FPL17_05955.
- (3S)-3-Hydroxyadipyl-CoA ⇌ H2O + 5-Carboxy-2-pentenoyl-CoA in the cytosol. 2,3-Dehydroadipyl-Coa Hydratase (EC 4.2.1.17), encoded by ads:FPL17_09735 or lcj:NCTC11976_01695 or ads:FPL17_12680 or ads:FPL17_13720 or ads:FPL17_05960 or dex:HWD60_13890 or aug:URS_0486 or pspg:AK823_06965.
- (5Z)-7-carboxy-3-oxohept-5-enoyl-CoA + CoA ⇌ 5-Carboxy-2-pentenoyl-CoA + Acetyl-CoA in the cytosol. 3-oxo-5,6-dehydrosuberyl-CoA thiolase (EC 2.3.1.16), encoded by amd:AMED_1060 or psuu:Psuf_001480 or ads:FPL17_05955.
- NAD + CoA + Acetaldehyde ⇌ NADH + Acetyl-CoA + H+ in the cytosol. Acetaldehyde Dehydrogenase (Acetylating) (EC 1.2.1.10), encoded by ads:FPL17_05440.
- Acetyl-CoA + Succinyl-CoA ⇌ 3-Oxoadipyl-CoA + CoA in the cytosol. Succinyl-CoA:acetyl-CoA C-acyltransferase (EC 2.3.1.-, 2.3.1.16, 2.3.1.174), encoded by ads:FPL17_12685 or ads:FPL17_02730 or ads:FPL17_05945 or ads:FPL17_09070.
- NAD + (3S)-3-Hydroxyadipyl-CoA ⇌ NADH + H+ + 3-Oxoadipyl-CoA in the cytosol. 3-Hydroxyadipyl-Coa Dehydrogenase (EC 1.1.1.157, 1.1.1.35), encoded by ads:FPL17_05950 or ads:FPL17_12680 or ads:FPL17_09165 or aug:URS_0486.
- Phenylpyruvate + O2 → 2-Hydroxyphenylacetate + CO2 in the cytosol. Phenylpyruvate Dioxygenase (EC 1.13.11.27), encoded by ads:FPL17_06455.
- (E)-Cinnamate + NADH + O2 + H+ → cis-3-(3-Carboxyethenyl)-3,5-cyclohexadiene-1,2-diol + NAD in the cytosol. trans-Cinnamate,NADH:oxygen oxidoreductase (2,3-hydroxylating) (EC 1.14.12.19), encoded by ano:RR32_06810 or ads:FPL17_02560 or bfn:OI25_5507.
- Pyruvate + Acetaldehyde ⇌ 4-Hydroxy-2-oxovalerate in the cytosol. 4-Hydroxy-2-Oxopentanoate Pyruvate-Lyase (Acetaldehyde-Forming) (EC 4.1.3.39), encoded by ads:FPL17_05445.
- Oxopent-4-enoate + H2O ⇌ 4-Hydroxy-2-oxovalerate in the cytosol. 2-oxopent-4-enoate hydratase (EC 4.2.1.80), encoded by ebw:BWG_0239 or ads:FPL17_05435.
- 2-Phenylacetamide + H2O + H+ ⇌ NH3 + PACT in the cytosol. 2-phenylacetamide amidohydrolase (EC 3.5.1.4), encoded by lagg:B0E33_10030 or ads:FPL17_06420 or ads:FPL17_09155 or vei:Veis_0353.
- PACT + ATP + CoA → PPi + AMP + 2 H+ + Phenylacetyl-CoA in the cytosol. Phenylacetate-Coa Ligase (EC 6.2.1.30), encoded by dba:Dbac_1405 or ads:FPL17_05940.
- Phenylacetyl-CoA + H2O → 2-phenylacetate + CoA + H+ in the cytosol. R09840 (EC 3.1.2.-), encoded by nod:FOH10_06810 or tvu:AB849_007775 or koc:AB185_21660 or dfi:AXF13_08715.
- NADPH + O2 + H+ + Phenylacetyl-CoA → H2O + NADP + 2-(1,2-Epoxy-1,2-dihydrophenyl)acetyl-CoA in the cytosol. Phenylacetyl-Coa:Oxygen Oxidoreductase (1,2-Epoxidizing) (EC 1.14.13.149), encoded by acb:A1S_1340 or aby:ABAYE2374 or grs:C7S20_06035 or aeb:C6I20_03080 or ads:FPL17_05970 or ads:FPL17_05975 or acc:BDGL_000686 or ndk:I601_2864 or ads:FPL17_05985.
- H2O + 2 Chinone + Phenylacetyl-CoA ⇌ Phenylglyoxylyl-CoA + 2 Quinol in the cytosol. phenylacetyl-CoA:quinone oxidoreductase (EC 1.17.5.1), encoded by tmz:Tmz1t_0200.
- H2O + Phenylglyoxylyl-CoA → CoA + H+ + Benzoylformate in the cytosol. phenylglyoxylyl-CoA hydrolase (EC 3.1.2.25), encoded by tmz:Tmz1t_0200.
- H2O + NAD + alpha-Tolualdehyde ⇌ NADH + H+ + PACT in the cytosol. Aldehyde Dehydrogenase (Phenylacetaldehyde, Nad) (EC 1.2.1.39, 1.2.1.5), encoded by ads:FPL17_09095.
- Caffeoyl-CoA + S-Adenosyl-L-methionine ⇌ Feruloyl-CoA + S-Adenosyl-homocysteine + H+ in the cytosol. Caffeoyl-CoA O-methyltransferase (EC 2.1.1.104), encoded by ctak:4412677_01296.
- L-Glutamate + Phenylpyruvate ⇌ 2-Oxoglutarate + L-Phenylalanine in the cytosol. Phenylalanine Transaminase (EC 2.6.1.1, 2.6.1.5, 2.6.1.57), encoded by ads:FPL17_01245 or ads:FPL17_10950 or ads:FPL17_13835.
- NADH + H+ + (E)-Cinnamate ⇌ Phenylpropanoate + NAD in the cytosol. Phenylpropanoate:NAD+ delta2-oxidoreductase (EC 1.3.1.31), encoded by cdrk:B9W14_03570.
- Phenylpropanoate + NADH + O2 + H+ → cis-3-(3-carboxyethyl)-3,5-cyclohexadiene-1,2-diol + NAD in the cytosol. 3-phenylpropanoate,NADH:oxygen oxidoreductase (2,3-hydroxylating) (EC 1.14.12.19), encoded by ano:RR32_06810 or ads:FPL17_02560 or bfn:OI25_5507.
- Dihydro-3-coumaric acid + NADH + O2 + H+ → 2,3-Dihydroxyphenylpropanoate + H2O + NAD in the cytosol. 3-(3-Hydroxyphenyl)Propanoate,Nadh:Oxygen Oxidoreductase (2-Hydroxylating) (EC 1.14.13.127), encoded by ads:FPL17_05430.
- 3-Coumaric acid + NADH + O2 + H+ → 2,3-dihydroxicinnamic acid + H2O + NAD in the cytosol. (2E)-3-(3-Hydroxyphenyl)Prop-2-Enoate,Nadh:Oxygen Oxidoreductase (2-Hydroxylating) (EC 1.14.13.127), encoded by ads:FPL17_05430.
- 2-Oxepin-2(3H)-ylideneacetyl-CoA + H2O ⇌ (5Z)-3,8-dioxooct-5-enoyl-CoA in the cytosol. 2-oxepin-2(3H)-ylideneacetyl-CoA hydrolyase (EC 3.3.2.12, 3.7.1.16), encoded by ads:FPL17_05990.
- (5Z)-3,8-dioxooct-5-enoyl-CoA + H2O + NADP ⇌ (5Z)-7-carboxy-3-oxohept-5-enoyl-CoA + NADPH + 2 H+ in the cytosol. 3-Oxo-5,6-Dehydrosuberyl-Coa Semialdehyde:Nadp+ Oxidoreductase (EC 1.17.1.7, 1.2.1.91), encoded by ads:FPL17_05990.
- Phenethylamine + H2O + O2 → alpha-Tolualdehyde + NH3 + H2O2 in the cytosol. Aminephen-Rxn.P (EC 1.4.3.21, 1.4.3.4, 1.4.3.6), encoded by ads:FPL17_05220 or tom:BWR18_15485 or ads:FPL17_09110.

Genes: amd:AMED_1060, psuu:Psuf_001480, ads:FPL17_05955, nod:FOH10_06810, tvu:AB849_007775, koc:AB185_21660, dfi:AXF13_08715, acb:A1S_1340, aby:ABAYE2374, grs:C7S20_06035, aeb:C6I20_03080, ads:FPL17_05970, ads:FPL17_05975, acc:BDGL_000686, ndk:I601_2864, ads:FPL17_05985, ads:FPL17_09735, lcj:NCTC11976_01695, ads:FPL17_12680, ads:FPL17_13720, ads:FPL17_05960, dex:HWD60_13890, aug:URS_0486, pspg:AK823_06965, ads:FPL17_06455, ano:RR32_06810, ads:FPL17_02560, bfn:OI25_5507, ads:FPL17_05440, ads:FPL17_12685, ads:FPL17_02730, ads:FPL17_05945, ads:FPL17_09070, ads:FPL17_05950, ads:FPL17_09165, dba:Dbac_1405, ads:FPL17_05940, ads:FPL17_05445, lagg:B0E33_10030, ads:FPL17_06420, ads:FPL17_09155, vei:Veis_0353, ctak:4412677_01296, ads:FPL17_01245, ads:FPL17_10950, ads:FPL17_13835, ebw:BWG_0239, ads:FPL17_05435, cdrk:B9W14_03570, ads:FPL17_05430, ads:FPL17_05990, ads:FPL17_05220, tom:BWR18_15485, ads:FPL17_09110, tmz:Tmz1t_0200, ads:FPL17_09095